A KEGG organism pathway
Organism: Kordiimonas sp. SCSIO 12610 (Prokaryotes > Bacteria > Alphaproteobacteria > Kordiimonas)
The steps and any description are KEGG's general ones. This genome's genes are matched to them by orthology.
Only part of this genome's gene assignments is listed here.

## Reaction sequence 1
Step 1: D-Fructose 6-phosphate + D-Glyceraldehyde 3-phosphate <=> D-Erythrose 4-phosphate + D-Xylulose 5-phosphate (R01067, EC 2.2.1.1). Catalysed by transketolase: tkt (KFF44_14445).
Step 2: D-Erythrose 4-phosphate + D-Fructose 6-phosphate <=> Sedoheptulose 7-phosphate + D-Glyceraldehyde 3-phosphate. Sedoheptulose 7-phosphate + D-Glyceraldehyde 3-phosphate <=> D-Erythrose 4-phosphate + D-Fructose 6-phosphate (R08575, EC 2.2.1.2). Catalysed by transaldolase: fsa (KFF44_02675).
Step 3: Sedoheptulose 7-phosphate + D-Glyceraldehyde 3-phosphate <=> D-Ribose 5-phosphate + D-Xylulose 5-phosphate (R01641, EC 2.2.1.1). Catalysed by transketolase: tkt.
Step 4: D-Xylulose 5-phosphate <=> D-Ribulose 5-phosphate. D-Ribulose 5-phosphate <=> D-Xylulose 5-phosphate (R01529, EC 5.1.3.1). Catalysed by ribulose-phosphate 3-epimerase: KFF44_01320.
Step 5: D-Ribulose 5-phosphate <=> D-Ribose 5-phosphate. D-Ribose 5-phosphate <=> D-Ribulose 5-phosphate (R01056, EC 5.3.1.6). Catalysed by ribose 5-phosphate isomerase B: rpiB (KFF44_09815).

## Reaction sequence 2 (genes listed for only part of it)
Step 1: beta-D-Glucose 6-phosphate => D-Glucono-1,5-lactone 6-phosphate. beta-D-Glucose 6-phosphate + NADP+ <=> D-Glucono-1,5-lactone 6-phosphate + NADPH + H+ (R02736, EC 1.1.1.363, 1.1.1.49). Catalysed by glucose-6-phosphate 1-dehydrogenase: zwf (KFF44_02840). Alternatively: beta-D-Glucose 6-phosphate + NAD+ <=> D-Glucono-1,5-lactone 6-phosphate + NADH + H+ (R10907, EC 1.1.1.363). Catalysed by glucose-6-phosphate 1-dehydrogenase: zwf.
Step 2: D-Glucono-1,5-lactone 6-phosphate => 6-Phospho-D-gluconate. Reaction R02035.
Step 3: 6-Phospho-D-gluconate => D-Ribulose 5-phosphate. Reaction R01528 or R10221.
Step 4: D-Ribulose 5-phosphate <=> D-Xylulose 5-phosphate. Reaction R01529 (KFF44_01320), as in step 4 of reaction sequence 1.
Step 5: From the product of step 3: D-Ribulose 5-phosphate <=> D-Ribose 5-phosphate. Reaction R01056 (rpiB), as in step 5 of reaction sequence 1.
Step 6: D-Ribose 5-phosphate + D-Xylulose 5-phosphate <=> Sedoheptulose 7-phosphate + D-Glyceraldehyde 3-phosphate. Reaction R01641 (tkt), as in step 3 of reaction sequence 1.
Step 7: Sedoheptulose 7-phosphate + D-Glyceraldehyde 3-phosphate <=> D-Erythrose 4-phosphate + D-Fructose 6-phosphate. Reaction R08575 (fsa), as in step 2 of reaction sequence 1.
Step 8: D-Erythrose 4-phosphate + D-Xylulose 5-phosphate <=> D-Fructose 6-phosphate + D-Glyceraldehyde 3-phosphate. Reaction R01067 (tkt), as in step 1 of reaction sequence 1.
Step 9: D-Fructose 6-phosphate <=> alpha-D-Glucose 6-phosphate. alpha-D-Glucose 6-phosphate <=> D-Fructose 6-phosphate (R13199, EC 5.3.1.9). Catalysed by glucose-6-phosphate isomerase: pgi (KFF44_05290).
Step 10: alpha-D-Glucose 6-phosphate <=> beta-D-Glucose 6-phosphate (R02739, EC 5.3.1.9). Catalysed by glucose-6-phosphate isomerase: pgi.

## Reaction sequence 3 (genes listed for only part of it)
Step 1: beta-D-Glucose 6-phosphate => D-Glucono-1,5-lactone 6-phosphate. Reaction R02736 (zwf), as in step 1 of reaction sequence 2.
Step 2: D-Glucono-1,5-lactone 6-phosphate => 6-Phospho-D-gluconate. Reaction R02035.
Step 3: 6-Phospho-D-gluconate => 2-Dehydro-3-deoxy-6-phospho-D-gluconate. 6-Phospho-D-gluconate <=> 2-Dehydro-3-deoxy-6-phospho-D-gluconate + H2O (R02036, EC 4.2.1.12). Catalysed by phosphogluconate dehydratase: edd (KFF44_02830).
Step 4: 2-Dehydro-3-deoxy-6-phospho-D-gluconate <=> D-Glyceraldehyde 3-phosphate + Pyruvate (R05605, EC 4.1.2.14). Catalysed by 2-dehydro-3-deoxyphosphogluconate aldolase / (4S)-4-hydroxy-2-oxoglutarate aldolase: eda (KFF44_02825).

## Further reactions
  D-Fructose 1,6-bisphosphate <=> D-Glyceraldehyde 3-phosphate. D-Fructose 1,6-bisphosphate <=> Glycerone phosphate + D-Glyceraldehyde 3-phosphate (R01068, EC 4.1.2.13). Catalysed by fructose-bisphosphate aldolase, class II: fbaA (KFF44_14420).
  D-Fructose 1,6-bisphosphate => D-Fructose 6-phosphate. D-Fructose 1,6-bisphosphate + H2O <=> D-Fructose 6-phosphate + Orthophosphate (R00762, EC 3.1.3.11). Catalysed by fructose-1,6-bisphosphatase II / sedoheptulose-1,7-bisphosphatase: glpX (KFF44_10320).
  alpha-D-Glucose 6-phosphate <=> beta-D-Fructose 6-phosphate (R02740, EC 5.3.1.9). Catalysed by glucose-6-phosphate isomerase: pgi.
  D-Glycerate => 2-Phospho-D-glycerate. D-Glycerate + ATP <=> 2-Phospho-D-glycerate + ADP (R08572, EC 2.7.1.165). Catalysed by glycerate 2-kinase: KFF44_08650.
  2-Deoxy-D-ribose 5-phosphate <=> D-Glyceraldehyde 3-phosphate. 2-Deoxy-D-ribose 5-phosphate <=> D-Glyceraldehyde 3-phosphate + Acetaldehyde (R01066, EC 4.1.2.4). Catalysed by deoxyribose-phosphate aldolase: deoC (KFF44_13650).

The pathway described above: Pentose phosphate pathway - Kordiimonas sp. SCSIO 12610
KEGG pathway koz00030
Class: Metabolism > Carbohydrate metabolism

## Modules complete in this genome
  Pentose phosphate pathway, non-oxidative phase, fructose-6P => ribose-5P (M00007)
